# Tight junction - Eurypyga helias (sunbittern)
KEGG pathway ehs04530
Organism: Eurypyga helias (sunbittern) (Eukaryotes > Animals > Birds > other Neoaves)
The steps and any description are KEGG's general ones. This genome's genes are matched to them by orthology.
Class: Cellular Processes > Cellular community - eukaryotes

[Interactions and regulation (reference wiring, genes placed by orthology)]
CLDN2 group (CLDN2, CLDN11, CLDN14, CLDN20, CLDN18, CLDN12, 104505621 [CLDN], 104505830 [CLDN], 104506610 [CLDN], 104508143 [CLDN], 104508144 [CLDN], 104510553 [CLDN], 104510554 [CLDN], 104512984 [CLDN], 104515206 [CLDN], 104515500 [CLDN], 104515548 [CLDN]) binds CLDN2 group.
JAM2/JAM3 binds JAM2/JAM3.

[Genes]
104505621: LOW QUALITY PROTEIN: claudin-19-like [K06087]
104505830: claudin-1-like [K06087]
104506610: claudin-10-like [K06087]
104508143: claudin-8-like [K06087]
104508144: claudin-8-like [K06087]
CLDN2 (104508651): claudin-2 [K06087]
104510553: claudin-4-like [K06087]
104510554: claudin-3-like [K06087]
CLDN11 (104511702): claudin-11 [K06087]
CLDN14 (104512765): claudin-14 [K06087]
104512984: claudin-22-like [K06087]
CLDN20 (104514861): claudin-20 [K06087]
104515206: claudin-16-like [K06087]
104515500: claudin-15-like [K06087]
104515548: claudin-16-like [K06087]
CLDN18 (104516381): claudin-18 isoform X1 [K06087]
CLDN12 (104516991): claudin-12 [K06087]
JAM2 (104506685): junctional adhesion molecule [K06735]
JAM3 (104510277): junctional adhesion molecule [K06785]
